Organism: Acidithiobacillus ferrooxidans ATCC 23270, genome GCF_000021485.1 (Other_Proteobacteria); 5 of 10 orthologous groups of one pathway present.

- ThrA, Homoserine dehydrogenase (COG0460; EC 1.1.1.3): AFE_RS02235 (WP_009567245.1, 440 aa)
  (1) L-homoserine + NAD(+) = L-aspartate 4-semialdehyde + NADH + H(+). (2) L-homoserine + NADP(+) = L-aspartate 4-semialdehyde + NADPH + H(+)
- MetC, Cystathionine gamma-synthase (COG0626; EC 2.5.1.48): AFE_RS09520 (WP_012536942.1, 404 aa)
  O-succinyl-L-homoserine + L-cysteine = L,L-cystathionine + succinate + H(+)
- MET2, Homoserine O-acetyltransferase (COG2021; EC 2.3.1.31): AFE_RS01385 (WP_012536069.1, 383 aa)
  L-homoserine + acetyl-CoA = O-acetyl-L-homoserine + CoA
- MetE, Methionine synthase II (cobalamin-independent) (COG0620; EC 2.1.1.14): AFE_RS01365 (WP_012536066.1, 784 aa)
  5-methyltetrahydropteroyltri-L-glutamate + L-homocysteine = tetrahydropteroyltri-L-glutamate + L-methionine
- MetK, S-adenosylmethionine synthetase (COG0192; EC 2.5.1.6): AFE_RS02505 (WP_012536187.1, 389 aa)
  L-methionine + ATP + H2O = S-adenosyl-L-methionine + phosphate + diphosphate
Not found in this genome: MetA (COG1897), MET17 (COG2873), MetH1 (COG0646), MetH2 (COG1410), MetK2 (COG1812)

Pathway or system: Methionine biosynthesis.
